Pathway: Pinene, camphor and geraniol degradation - Cobetia amphilecti
KEGG pathway camh00907
Organism: Cobetia amphilecti (Prokaryotes > Bacteria > other Gammaproteobacteria > Cobetia)
Projected from a reference pathway through KEGG orthologs, so not all of it need apply to this organism.
Class: Metabolism > Metabolism of terpenoids and polyketides

## Reactions
- 3-Hydroxy-3-(4-methylpent-3-en-1-yl)glutaryl-CoA => 7-Methyl-3-oxo-6-octenoyl-CoA. 3-Hydroxy-3-(4-methylpent-3-en-1-yl)glutaryl-CoA <=> 7-Methyl-3-oxo-6-octenoyl-CoA + Acetate (R08090, EC 4.1.3.4). Catalysed by hydroxymethylglutaryl-CoA lyase: LCW13_12590.
- 7-Methyl-3-oxo-6-octenoyl-CoA => 5-Methylhex-4-enoyl-CoA. 7-Methyl-3-oxo-6-octenoyl-CoA + CoA <=> 5-Methylhex-4-enoyl-CoA + Acetyl-CoA (R08091, EC 2.3.1.16). Catalysed by acetyl-CoA acyltransferase: fadA (LCW13_03075).
- (2E)-5-Methylhexa-2,4-dienoyl-CoA => 3-Hydroxy-5-methylhex-4-enoyl-CoA. (2E)-5-Methylhexa-2,4-dienoyl-CoA + H2O <=> 3-Hydroxy-5-methylhex-4-enoyl-CoA (R08093, EC 4.2.1.17). Catalysed by 3-hydroxyacyl-CoA dehydrogenase / enoyl-CoA hydratase / 3-hydroxybutyryl-CoA epimerase / enoyl-CoA isomerase: fadB (LCW13_03070).
- 3-Hydroxy-5-methylhex-4-enoyl-CoA => 5-Methyl-3-oxo-4-hexenoyl-CoA. 3-Hydroxy-5-methylhex-4-enoyl-CoA + NAD+ <=> 5-Methyl-3-oxo-4-hexenoyl-CoA + NADH + H+ (R08094, EC 1.1.1.35). Catalysed by 3-hydroxyacyl-CoA dehydrogenase / enoyl-CoA hydratase / 3-hydroxybutyryl-CoA epimerase / enoyl-CoA isomerase: fadB.
- 5-Methyl-3-oxo-4-hexenoyl-CoA => 3-Methylcrotonyl-CoA. 5-Methyl-3-oxo-4-hexenoyl-CoA + CoA <=> 3-Methylcrotonyl-CoA + Acetyl-CoA (R08095, EC 2.3.1.16). Catalysed by acetyl-CoA acyltransferase: fadA.
- cis-2-Methyl-5-isopropylhexa-2,5-dienoyl-CoA => 3-Hydroxy-2,6-dimethyl-5-methylene-heptanoyl-CoA. cis-2-Methyl-5-isopropylhexa-2,5-dienoyl-CoA + H2O <=> 3-Hydroxy-2,6-dimethyl-5-methylene-heptanoyl-CoA (R06411, EC 4.2.1.17). Catalysed by 3-hydroxyacyl-CoA dehydrogenase / enoyl-CoA hydratase / 3-hydroxybutyryl-CoA epimerase / enoyl-CoA isomerase: fadB.
- trans-2-Methyl-5-isopropylhexa-2,5-dienoyl-CoA => 3-Hydroxy-2,6-dimethyl-5-methylene-heptanoyl-CoA. trans-2-Methyl-5-isopropylhexa-2,5-dienoyl-CoA + H2O <=> 3-Hydroxy-2,6-dimethyl-5-methylene-heptanoyl-CoA (R06412, EC 4.2.1.17). Catalysed by 3-hydroxyacyl-CoA dehydrogenase / enoyl-CoA hydratase / 3-hydroxybutyryl-CoA epimerase / enoyl-CoA isomerase: fadB.
